Photosynthesis > calvin cycle > ribulose-1,5-bisphosphat carboxylase/oxygenase (RuBisCo) activity > RuBisCo heterodimer > small subunit
Malus domestica, MapMan bin assignment (PLAZA 5.0)

Identifier: 1.2.1.1.2
Parent bin: Photosynthesis > calvin cycle > ribulose-1,5-bisphosphat carboxylase/oxygenase (RuBisCo) activity > RuBisCo heterodimer

Genes assigned to this bin (7):
MD04G1188500 MD09G1252100 MD13G1041800 MD13G1041900 MD13G1252300 MD16G1042700 MD17G1244400
